L-lysine biosynthesis via DAP pathway in Xylaria hypoxylon

Class: Amino-acid biosynthesis. Proteins placed by automatic annotation (unreviewed entries).

Sub-pathway: (S)-tetrahydrodipicolinate from L-aspartate
Step 2 of 4: aspartate-semialdehyde dehydrogenase (EC 1.2.1.11). Genes: E0Z10_g6016 (A0A4Z0YUF4)
  L-aspartate 4-semialdehyde + phosphate + NADP(+) = 4-phospho-L-aspartate + NADPH + H(+) [RHEA:24284]
